A KEGG organism pathway
Organism: Glutamicibacter protophormiae (Prokaryotes > Bacteria > Actinomycetota > Glutamicibacter)
The steps and any description are KEGG's general ones. This genome's genes are matched to them by orthology.
Only part of this genome's gene assignments is listed here.

Genes:
  JQN66_12230: dihydrofolate reductase [K00287; EC 1.5.1.3]
  JQN66_12225: thymidylate synthase [K00560; EC 2.1.1.45]
  JQN66_13415: serine hydroxymethyltransferase [K00600; EC 2.1.2.1]
  JQN66_16515: serine hydroxymethyltransferase [K00600; EC 2.1.2.1]
  JQN66_11700: 5-formyltetrahydrofolate cyclo-ligase [K01934; EC 6.3.3.2]

This pathway is Folate transport and metabolism - Glutamicibacter protophormiae.
KEGG pathway gpr04981
Class: Organismal Systems > Digestive system
